Iron-sulfur cluster biosynthesis in Anaerobranca californiensis DSM 14826

Class: Cofactor biosynthesis. Proteins placed by automatic annotation (unreviewed entries).

Member: cysteine desulfurase (EC 2.8.1.7). Genes: iscS (SAMN02745227_00722, A0A1M6M962)
  (sulfur carrier)-H + L-cysteine = (sulfur carrier)-SH + L-alanine [RHEA:43892]
